One subsystem of 2508867.3 (emmamglass/ProbioticsAndWomensHealth), a genome-scale metabolic model of Prevotella brunnea: 11 reactions and 10 genes.
The model file names no subsystems; reactions are grouped by the subsystem or pathway that their identifiers have in BiGG, VMH, KEGG or MetaCyc, so a group may be only a fragment of its pathway.
Identifiers like caer:CSV91_07250 are KEGG genes, often of other species, which seem to stand in for this genome's matching genes.

reaction | equation | compartment | EC | gene rule | PMID
ATP:(R)-glycerate 2-phosphotransferase | Glycerate + ATP <-> 2-Phospho-D-glycerate + ADP + H+ | cytosol | 2.7.1.-, 2.7.1.165, 2.7.1.31 | caer:CSV91_07250 or pmz:HMPREF0659_A5842 | -
Phosphoglucomutase | Ribose 1-phosphate <-> alpha-D-Ribose 5-phosphate | cytosol | 5.4.2.2, 5.4.2.7 | salx:SALLE_v1c03860 or pit:PIN17_0340 | -
Transketolase | D-Xylulose5-phosphate + alpha-D-Ribose 5-phosphate <-> Sedoheptulose7-phosphate + Glyceraldehyde3-phosphate | cytosol | 2.2.1.1 | pit:PIN17_A1360 | -
D-Fructose 6-phosphate:D-glyceraldehyde-3-phosphate glycolaldehyde transferase | D-Xylulose5-phosphate + D-Erythrose4-phosphate <-> Glyceraldehyde3-phosphate + 6-O-phosphonato-beta-D-fructofuranose | cytosol | 2.2.1.1 | pit:PIN17_A1360 | -
2-Deoxy-D-Ribose-5-Phosphate Acetaldehyde-Lyase (D-Glyceraldehyde-3-Phosphate-Forming) | deoxyribose-5-phosphate <-> Acetaldehyde + Glyceraldehyde3-phosphate | cytosol | 4.1.2.4 | pit:PIN17_A0528 | -
TRANSALDOL-RXN | Glyceraldehyde3-phosphate + Sedoheptulose7-phosphate <-> D-Erythrose4-phosphate + 6-O-phosphonato-beta-D-fructofuranose | cytosol | 2.2.1.2 | - | -
Ribokinase | D-Ribose + ATP <-> ADP + H+ + ribose-5-phosphate | cytosol | 2.7.1.15 | mbj:KQ51_01759 | -
5-phosphoribose pyrophosphorylase | ribose-5-phosphate + ATP <-> AMP + H+ + PRPP | cytosol | 2.7.6.1 | pmz:HMPREF0659_A6685 | -
5-phosphoribose isomerase | ribose-5-phosphate <-> D-Ribulose5-phosphate | cytosol | 5.3.1.6 | pdn:HMPREF9137_1889 | -
Erythrose-4-Phosphate Epimerase | D-Ribulose5-phosphate <-> D-Xylulose5-phosphate | cytosol | 5.1.3.1 | pit:PIN17_A1713 | -
Deoxyribokinase | ADP + H+ + deoxyribose-5-phosphate <-> Thyminose + ATP | cytosol | 2.7.1.15 | mbj:KQ51_01759 | -

Subsystem: Pentose phosphate pathway